Pathway: Purine metabolism - Leuconostoc mesenteroides subsp. mesenteroides ATCC 8293
KEGG pathway lme00230
Organism: Leuconostoc mesenteroides subsp. mesenteroides ATCC 8293 (Prokaryotes > Bacteria > Bacilli > Leuconostoc)
The steps and any description are KEGG's general ones. This genome's genes are matched to them by orthology.
Class: Metabolism > Nucleotide metabolism

[De novo purine biosynthesis, PRPP + glutamine => IMP (module M00048, complete in this genome)]
(1) 5-Phospho-alpha-D-ribose 1-diphosphate + L-Glutamine => 5-Phosphoribosylamine. 5-Phosphoribosylamine + Diphosphate + L-Glutamate <=> L-Glutamine + 5-Phospho-alpha-D-ribose 1-diphosphate + H2O (R01072, EC 2.4.2.14). Catalysed by amidophosphoribosyltransferase: LEUM_0724.
(2) 5-Phosphoribosylamine => 5'-Phosphoribosylglycinamide. ATP + 5-Phosphoribosylamine + Glycine <=> ADP + Orthophosphate + 5'-Phosphoribosylglycinamide (R04144, EC 6.3.4.13). Catalysed by phosphoribosylamine---glycine ligase: LEUM_0700.
(3) 5'-Phosphoribosylglycinamide => 5'-Phosphoribosyl-N-formylglycinamide. 10-Formyltetrahydrofolate + 5'-Phosphoribosylglycinamide <=> Tetrahydrofolate + 5'-Phosphoribosyl-N-formylglycinamide (R04325, EC 2.1.2.2). Catalysed by phosphoribosylglycinamide formyltransferase 1: LEUM_0726.
(4) 5'-Phosphoribosyl-N-formylglycinamide => 2-(Formamido)-N1-(5'-phosphoribosyl)acetamidine. ATP + 5'-Phosphoribosyl-N-formylglycinamide + L-Glutamine + H2O <=> ADP + Orthophosphate + 2-(Formamido)-N1-(5'-phosphoribosyl)acetamidine + L-Glutamate (R04463, EC 6.3.5.3). Catalysed by phosphoribosylformylglycinamidine synthase subunit PurS: LEUM_0721; phosphoribosylformylglycinamidine synthase subunit PurQ / glutaminase: LEUM_0722; phosphoribosylformylglycinamidine synthase subunit PurL: LEUM_0723.
(5) 2-(Formamido)-N1-(5'-phosphoribosyl)acetamidine => Aminoimidazole ribotide. ATP + 2-(Formamido)-N1-(5'-phosphoribosyl)acetamidine <=> ADP + Orthophosphate + Aminoimidazole ribotide (R04208, EC 6.3.3.1). Catalysed by phosphoribosylformylglycinamidine cyclo-ligase: LEUM_0725.
(6) Aminoimidazole ribotide => 5-Carboxyamino-1-(5-phospho-D-ribosyl)imidazole. ATP + Aminoimidazole ribotide + HCO3- <=> ADP + Orthophosphate + 5-Carboxyamino-1-(5-phospho-D-ribosyl)imidazole (R07404, EC 6.3.4.18). Catalysed by 5-(carboxyamino)imidazole ribonucleotide synthase: LEUM_0719.
(7) 5-Carboxyamino-1-(5-phospho-D-ribosyl)imidazole <=> 1-(5-Phospho-D-ribosyl)-5-amino-4-imidazolecarboxylate (R07405, EC 5.4.99.18). Catalysed by 5-(carboxyamino)imidazole ribonucleotide mutase: LEUM_0718.
(8) 1-(5-Phospho-D-ribosyl)-5-amino-4-imidazolecarboxylate <=> 1-(5'-Phosphoribosyl)-5-amino-4-(N-succinocarboxamide)-imidazole. ATP + 1-(5-Phospho-D-ribosyl)-5-amino-4-imidazolecarboxylate + L-Aspartate <=> ADP + Orthophosphate + 1-(5'-Phosphoribosyl)-5-amino-4-(N-succinocarboxamide)-imidazole (R04591, EC 6.3.2.6). Catalysed by phosphoribosylaminoimidazole-succinocarboxamide synthase: LEUM_0720.
(9) 1-(5'-Phosphoribosyl)-5-amino-4-(N-succinocarboxamide)-imidazole <=> 1-(5'-Phosphoribosyl)-5-amino-4-imidazolecarboxamide. 1-(5'-Phosphoribosyl)-5-amino-4-(N-succinocarboxamide)-imidazole <=> Fumarate + 1-(5'-Phosphoribosyl)-5-amino-4-imidazolecarboxamide (R04559, EC 4.3.2.2). Catalysed by adenylosuccinate lyase: LEUM_1390.
(10) 1-(5'-Phosphoribosyl)-5-amino-4-imidazolecarboxamide => 1-(5'-Phosphoribosyl)-5-formamido-4-imidazolecarboxamide. 10-Formyltetrahydrofolate + 1-(5'-Phosphoribosyl)-5-amino-4-imidazolecarboxamide <=> Tetrahydrofolate + 1-(5'-Phosphoribosyl)-5-formamido-4-imidazolecarboxamide (R04560, EC 2.1.2.3). Catalysed by phosphoribosylaminoimidazolecarboxamide formyltransferase / IMP cyclohydrolase: LEUM_0727.
(11) 1-(5'-Phosphoribosyl)-5-formamido-4-imidazolecarboxamide <=> IMP. IMP + H2O <=> 1-(5'-Phosphoribosyl)-5-formamido-4-imidazolecarboxamide (R01127, EC 3.5.4.10). Catalysed by phosphoribosylaminoimidazolecarboxamide formyltransferase / IMP cyclohydrolase: LEUM_0727.

[Adenine ribonucleotide biosynthesis, IMP => ADP,ATP (module M00049, complete in this genome)]
(1) IMP => N6-(1,2-Dicarboxyethyl)-AMP. GTP + IMP + L-Aspartate <=> GDP + Orthophosphate + N6-(1,2-Dicarboxyethyl)-AMP (R01135, EC 6.3.4.4). Catalysed by adenylosuccinate synthase: LEUM_1460.
(2) N6-(1,2-Dicarboxyethyl)-AMP => AMP. N6-(1,2-Dicarboxyethyl)-AMP <=> Fumarate + AMP (R01083, EC 4.3.2.2). Catalysed by adenylosuccinate lyase: LEUM_1390.
(3) AMP <=> ADP. ATP + AMP <=> 2 ADP (R00127, EC 2.7.4.3). Catalysed by adenylate kinase: LEUM_0216.
(4) ADP <=> ATP. ATP + NDP <=> ADP + Nucleoside triphosphate (R00331, EC 2.7.4.6). Catalysed by nucleoside-diphosphate kinase: LEUM_1571.

[Deoxyribonucleotide biosynthesis, ADP/GDP/CDP/UDP => dATP/dGTP/dCTP/dUTP (module M00053, complete in this genome)]
(1) ADP => dADP. dADP + Thioredoxin disulfide + H2O <=> Thioredoxin + ADP (R02017, EC 1.17.4.1). Catalysed by ribonucleoside-diphosphate reductase alpha chain: LEUM_0254; ribonucleoside-diphosphate reductase beta chain: LEUM_0256.
(2) dADP <=> dATP. ATP + dADP <=> ADP + dATP (R01137, EC 2.7.4.6). Catalysed by nucleoside-diphosphate kinase: LEUM_1571.
(3) New starting compound: GDP => dGDP. dGDP + Thioredoxin disulfide + H2O <=> GDP + Thioredoxin (R02019, EC 1.17.4.1). Catalysed by ribonucleoside-diphosphate reductase alpha chain: LEUM_0254; ribonucleoside-diphosphate reductase beta chain: LEUM_0256.
(4) dGDP <=> dGTP. ATP + dGDP <=> ADP + dGTP (R01857, EC 2.7.4.6). Catalysed by nucleoside-diphosphate kinase: LEUM_1571.
(5) New starting compound: CDP => dCDP. dCDP + Thioredoxin disulfide + H2O <=> Thioredoxin + CDP (R02024, EC 1.17.4.1). Catalysed by ribonucleoside-diphosphate reductase alpha chain: LEUM_0254; ribonucleoside-diphosphate reductase beta chain: LEUM_0256.
(6) dCDP => dCTP. ATP + dCDP <=> ADP + dCTP (R02326, EC 2.7.4.6). Catalysed by nucleoside-diphosphate kinase: LEUM_1571.
(7) New starting compound: UDP => dUDP. dUDP + Thioredoxin disulfide + H2O <=> Thioredoxin + UDP (R02018, EC 1.17.4.1). Catalysed by ribonucleoside-diphosphate reductase alpha chain: LEUM_0254; ribonucleoside-diphosphate reductase beta chain: LEUM_0256.
(8) dUDP => dUTP. ATP + dUDP <=> ADP + dUTP (R02331, EC 2.7.4.6). Catalysed by nucleoside-diphosphate kinase: LEUM_1571.

[Guanine ribonucleotide biosynthesis, IMP => GDP,GTP (module M00050, partly present)]
(1) IMP => Xanthosine 5'-phosphate. IMP + NAD+ + H2O <=> Xanthosine 5'-phosphate + NADH + H+ (R01130, EC 1.1.1.205). Catalysed by IMP dehydrogenase: LEUM_0645, LEUM_0646.
(2) Xanthosine 5'-phosphate => GMP. Reaction R01230 or R01231. No gene is listed for this step.
(3) GMP <=> GDP. ATP + GMP <=> ADP + GDP (R00332, EC 2.7.4.8). Catalysed by guanylate kinase: LEUM_1713, LEUM_1839.
(4) GDP <=> GTP. ATP + GDP <=> ADP + GTP (R00330, EC 2.7.4.6). Catalysed by nucleoside-diphosphate kinase: LEUM_1571.

[Further reactions]
* D-Ribose 5-phosphate => 5-Phospho-alpha-D-ribose 1-diphosphate. ATP + D-Ribose 5-phosphate <=> AMP + 5-Phospho-alpha-D-ribose 1-diphosphate (R01049, EC 2.7.6.1). Catalysed by ribose-phosphate pyrophosphokinase: LEUM_1951, LEUM_0697.
* 1-(5'-Phosphoribosyl)-5-amino-4-imidazolecarboxamide <=> 5-Amino-4-imidazolecarboxyamide. 1-(5'-Phosphoribosyl)-5-amino-4-imidazolecarboxamide + Diphosphate <=> 5-Amino-4-imidazolecarboxyamide + 5-Phospho-alpha-D-ribose 1-diphosphate (R04378, EC 2.4.2.7). Catalysed by adenine phosphoribosyltransferase: LEUM_1473.
* Adenine => Hypoxanthine. Adenine + H2O <=> Hypoxanthine + Ammonia (R01244, EC 3.5.4.2). Catalysed by adenine deaminase: LEUM_0683; adenine deaminase: LEUM_0809.
* Hypoxanthine => IMP. IMP + Diphosphate <=> Hypoxanthine + 5-Phospho-alpha-D-ribose 1-diphosphate (R01132, EC 2.4.2.8). Catalysed by hypoxanthine phosphoribosyltransferase: LEUM_0403, LEUM_1389.
* dAMP <=> dADP. ATP + dAMP <=> ADP + dADP (R01547, EC 2.7.4.3). Catalysed by adenylate kinase: LEUM_0216.
* AMP <=> Adenine. AMP + Diphosphate <=> Adenine + 5-Phospho-alpha-D-ribose 1-diphosphate (R00190, EC 2.4.2.7). Catalysed by adenine phosphoribosyltransferase: LEUM_1473.
* Xanthine => Xanthosine 5'-phosphate. Xanthosine 5'-phosphate + Diphosphate <=> Xanthine + 5-Phospho-alpha-D-ribose 1-diphosphate (R02142, EC 2.4.2.22, 2.4.2.8). Catalysed by hypoxanthine phosphoribosyltransferase: LEUM_0403, LEUM_1389; xanthine phosphoribosyltransferase: LEUM_2059.
* Allantoate => (S)-Ureidoglycine. Allantoate + H2O <=> (S)-Ureidoglycine + Ammonia + CO2 (R02423, EC 3.5.3.9). Catalysed by allantoate deiminase: LEUM_1154.
* ATP => dATP. ATP + Formate <=> dATP + CO2 + H2O (R11634, EC 1.1.98.6). Catalysed by ribonucleoside-triphosphate reductase (formate): LEUM_1539.
* Guanine => GMP. GMP + Diphosphate <=> Guanine + 5-Phospho-alpha-D-ribose 1-diphosphate (R01229, EC 2.4.2.22, 2.4.2.8). Catalysed by hypoxanthine phosphoribosyltransferase: LEUM_0403, LEUM_1389; xanthine phosphoribosyltransferase: LEUM_2059.
* dGTP => dGMP. dGTP + H2O <=> dGMP + Diphosphate (R01855, EC 3.6.1.-). Catalysed by XTP/dITP diphosphohydrolase: LEUM_0610, LEUM_1787.
* dGMP <=> dGDP. ATP + dGMP <=> ADP + dGDP (R02090, EC 2.7.4.8). Catalysed by guanylate kinase: LEUM_1713, LEUM_1839.
* N6-Succino-2-amino-2'-deoxyadenylate => dZMP. N6-Succino-2-amino-2'-deoxyadenylate <=> dZMP + Fumarate (R12851, EC 4.3.2.2). Catalysed by adenylosuccinate lyase: LEUM_1390.
* dZMP => dZDP. dZMP + ATP <=> dZDP + ADP (R12852, EC 2.7.4.8). Catalysed by guanylate kinase: LEUM_1713, LEUM_1839.
* dZDP => dZTP. dZDP + ATP <=> dZTP + ADP (R12853, EC 2.7.4.6). Catalysed by nucleoside-diphosphate kinase: LEUM_1571.
* GTP => Guanosine 3'-diphosphate 5'-triphosphate. ATP + GTP <=> AMP + Guanosine 3'-diphosphate 5'-triphosphate (R00429, EC 2.7.6.5). Catalysed by GTP diphosphokinase / guanosine-3',5'-bis(diphosphate) 3'-diphosphatase: LEUM_1367; GTP pyrophosphokinase: LEUM_0678.
* Guanosine 3'-diphosphate 5'-triphosphate <=> Guanosine 3',5'-bis(diphosphate). Guanosine 3'-diphosphate 5'-triphosphate + H2O <=> Guanosine 3',5'-bis(diphosphate) + Orthophosphate (R03409, EC 3.6.1.11, 3.6.1.40). Catalysed by exopolyphosphatase / guanosine-5'-triphosphate,3'-diphosphate pyrophosphatase: LEUM_0244, LEUM_0334, LEUM_0242.
* Guanosine 3',5'-bis(diphosphate) <=> GDP. Guanosine 3',5'-bis(diphosphate) + H2O <=> GDP + Diphosphate (R00336, EC 3.1.7.2). Catalysed by GTP diphosphokinase / guanosine-3',5'-bis(diphosphate) 3'-diphosphatase: LEUM_1367.
* GTP => dGTP. GTP + Formate <=> dGTP + CO2 + H2O (R11633, EC 1.1.98.6). Catalysed by ribonucleoside-triphosphate reductase (formate): LEUM_1539.
* IDP <=> ITP. ATP + IDP <=> ADP + ITP (R00722, EC 2.7.4.6). Catalysed by nucleoside-diphosphate kinase: LEUM_1571.
* ITP => IMP. ITP + H2O <=> IMP + Diphosphate (R00720, EC 3.6.1.66). Catalysed by XTP/dITP diphosphohydrolase: LEUM_0610, LEUM_1787.
* ADP-ribose => D-Ribose 5-phosphate. ADP-ribose + H2O <=> AMP + D-Ribose 5-phosphate (R01054, EC 3.6.1.13, 3.6.1.-). Catalysed by ADP-ribose diphosphatase: LEUM_0704.
* alpha-D-Ribose 1-phosphate <=> D-Ribose 5-phosphate (R01057, EC 5.4.2.2). Catalysed by phosphoglucomutase: LEUM_0606.
* XTP => Xanthosine 5'-phosphate. XTP + H2O <=> Xanthosine 5'-phosphate + Diphosphate (R02720, EC 3.6.1.66). Catalysed by XTP/dITP diphosphohydrolase: LEUM_0610, LEUM_1787.
* dIDP <=> dITP. ATP + dIDP <=> ADP + dITP (R03530, EC 2.7.4.6). Catalysed by nucleoside-diphosphate kinase: LEUM_1571.
* dITP => 2'-Deoxyinosine 5'-phosphate. dITP + H2O <=> 2'-Deoxyinosine 5'-phosphate + Diphosphate (R03531, EC 3.6.1.66). Catalysed by XTP/dITP diphosphohydrolase: LEUM_0610, LEUM_1787.

[Compounds on the reference map, across all species]
ATP; ADP; CO2; Ammonia; AMP; GDP; Glycine; DNA; GTP; RNA; Glyoxylate; 3'-Phosphoadenylyl sulfate; Adenosine 3',5'-bisphosphate; Sulfate; L-Glutamine; ITP; Urea; IDP; D-Ribose 5-phosphate; 5-Phospho-alpha-D-ribose 1-diphosphate; IMP; dATP; GMP; Adenine; Carbamoyl phosphate; dADP; Oxalate; Adenosine; Adenylyl sulfate; Guanine; Hypoxanthine; dGTP; HCO3-; Inosine; ADP-ribose; Deoxyguanosine; dAMP; dGDP; dGMP; Urate; Xanthine; Guanosine; Allantoate; Deoxyadenosine; 3',5'-Cyclic AMP; (S)-Ureidoglycolate; alpha-D-Ribose 1-phosphate; Xanthosine 5'-phosphate; XTP; Oxalureate; 3',5'-Cyclic GMP; Guanosine 3',5'-bis(diphosphate); P1,P4-Bis(5'-adenosyl)tetraphosphate; P1,P4-Bis(5'-guanosyl) tetraphosphate; dIDP; dITP; 3'-AMP; Oxamate; Xanthosine; (S)-Ureidoglycine; (R)(-)-Allantoin; (S)-Allantoin; 2',3'-Cyclic AMP; N-Formiminoglycine; 5-Phosphoribosylamine; Aminoimidazole ribotide; Adenosine tetraphosphate; Inosine 5'-tetraphosphate; N6-(1,2-Dicarboxyethyl)-AMP; 5'-Phosphoribosylglycinamide; 5-Amino-4-imidazolecarboxyamide; 5'-Phosphoribosyl-N-formylglycinamide; P1,P4-Bis(5'-xanthosyl) tetraphosphate; Guanosine 3'-diphosphate 5'-triphosphate; 2-(Formamido)-N1-(5'-phosphoribosyl)acetamidine; 1-(5'-Phosphoribosyl)-5-amino-4-imidazolecarboxamide; 1-(5'-Phosphoribosyl)-5-formamido-4-imidazolecarboxamide; 1-(5-Phospho-D-ribosyl)-5-amino-4-imidazolecarboxylate; 1-(5'-Phosphoribosyl)-5-amino-4-(N-succinocarboxamide)-imidazole; 5-Aminoimidazole; Deoxyinosine; Urate-3-ribonucleoside; 5-Ureido-4-imidazole carboxylate; 5-Amino-4-imidazole carboxylate; Acetyl adenylate; Guanosine 3'-phosphate; 2',3'-Cyclic GMP; Imidazolone; 2'-Deoxyinosine 5'-phosphate; P1,P3-Bis(5'-adenosyl) triphosphate; 5'-Benzoylphosphoadenosine; 5'-Butyrylphosphoinosine; 5-Hydroxyisourate; 5-Hydroxy-2-oxo-4-ureido-2,5-dihydro-1H-imidazole-5-carboxylate; 5-Carboxyamino-1-(5-phospho-D-ribosyl)imidazole; N6-Succino-2-amino-2'-deoxyadenylate; dZMP; dZDP; dZTP; 8-Hydroxyadenine; 2,8-Dihydroxyadenine

[Modules complete in this genome]
* De novo purine biosynthesis, PRPP + glutamine => IMP (M00048)
* Adenine ribonucleotide biosynthesis, IMP => ADP,ATP (M00049)
* Deoxyribonucleotide biosynthesis, ADP/GDP/CDP/UDP => dATP/dGTP/dCTP/dUTP (M00053)
* PRPP biosynthesis, ribose-5P => PRPP (M00005)

[Related pathways]
* Pentose phosphate pathway; Arginine biosynthesis; Alanine, aspartate and glutamate metabolism; Glycine, serine and threonine metabolism; Histidine metabolism; Glyoxylate and dicarboxylate metabolism; Thiamine metabolism; Riboflavin metabolism; Folate biosynthesis
